Purine and Pyrimidine Biosynthesis in Dechloromonas agitata is5
Subsystem of EMBL GEMs Dechloromonas agitata is5, a genome-scale metabolic model of Dechloromonas agitata is5. It holds 23 reactions and 23 genes.
The model file names no subsystems; reactions are grouped by the subsystem or pathway that their identifiers have in BiGG, VMH, KEGG or MetaCyc, so a group may be only a fragment of its pathway.

1. Adenylosuccinate synthase (ADSS), EC 6.3.4.4
   L-Aspartate + GTP + IMP → N6-(1,2-Dicarboxyethyl)-AMP + GDP + 2 H+ + Phosphate  (cytosol)
   Genes: WP_027458025.1

2. Adenylsuccinate lyase (ADSL1r), EC 4.3.2.2
   N6-(1,2-Dicarboxyethyl)-AMP ⇌ AMP + Fumarate  (cytosol)
   Genes: WP_027459206.1

3. Adenylosuccinate lyase (ADSL2r), EC 4.3.2.2
   (S)-2-[5-Amino-1-(5-phospho-D-ribosyl)imidazole-4-carboxamido]succinate ⇌ 5-Amino-1-(5-Phospho-D-ribosyl)imidazole-4-carboxamide + Fumarate  (cytosol)
   Genes: WP_027459206.1

4. Phosphoribosylaminoimidazolecarboxamide formyltransferase (AICART), EC 2.1.2.3
   10-Formyltetrahydrofolate + 5-Amino-1-(5-Phospho-D-ribosyl)imidazole-4-carboxamide ⇌ 5-Formamido-1-(5-phospho-D-ribosyl)imidazole-4-carboxamide + 5,6,7,8-Tetrahydrofolate  (cytosol)
   Genes: WP_027457470.1

5. IMP cyclohydrolase (IMPC), EC 3.5.4.10
   H2O + IMP ⇌ 5-Formamido-1-(5-phospho-D-ribosyl)imidazole-4-carboxamide  (cytosol)
   Genes: WP_027457470.1

6. Phosphoribosylglycinamide formyltransferase (GARFT), EC 2.1.2.2
   10-Formyltetrahydrofolate + N1-(5-Phospho-D-ribosyl)glycinamide ⇌ N2-Formyl-N1-(5-phospho-D-ribosyl)glycinamide + H+ + 5,6,7,8-Tetrahydrofolate  (cytosol)
   Genes: WP_027459129.1

7. Phosphoribosylformylglycinamidine synthase (PRFGS), EC 6.3.5.3
   ATP + N2-Formyl-N1-(5-phospho-D-ribosyl)glycinamide + L-Glutamine + H2O → ADP + 2-(Formamido)-N1-(5-phospho-D-ribosyl)acetamidine + L-Glutamate + H+ + Phosphate  (cytosol)
   Genes: WP_027458458.1

8. Phosphoribosylaminoimidazole synthase (PRAIS), EC 6.3.3.1
   ATP + 2-(Formamido)-N1-(5-phospho-D-ribosyl)acetamidine → ADP + 5-amino-1-(5-phospho-D-ribosyl)imidazole + 2 H+ + Phosphate  (cytosol)
   Genes: WP_027459137.1

9. Aspartate carbamoyltransferase (ASPCT), EC 2.1.3.2
   L-Aspartate + Carbamoyl phosphate → N-Carbamoyl-L-aspartate + H+ + Phosphate  (cytosol)
   Genes: WP_027457287.1

10. Dihydroorotase (DHORTS), EC 3.5.2.3
   (S)-Dihydroorotate + H2O ⇌ N-Carbamoyl-L-aspartate + H+  (cytosol)
   Genes: WP_027456558.1 or WP_027457288.1

11. CTP synthase (glutamine) (CTPS2), EC 6.3.4.2
   ATP + L-Glutamine + H2O + UTP → ADP + CTP + L-Glutamate + 2 H+ + Phosphate  (cytosol)
   Genes: WP_027458554.1

12. Dihydoorotic acid dehydrogenase (quinone8) (DHORD2)
   (S)-Dihydroorotate + Ubiquinone-8 → Orotate + Ubiquinol-8  (cytosol)
   Genes: WP_027459018.1

13. Orotate phosphoribosyltransferase (ORPT), EC 2.4.2.10
   Orotidine 5'-phosphate + Diphosphate ⇌ Orotate + 5-Phospho-alpha-D-ribose 1-diphosphate  (cytosol)
   Genes: WP_027456877.1

14. Glutamine phosphoribosyldiphosphate amidotransferase (GLUPRT), EC 2.4.2.14
   L-Glutamine + H2O + 5-Phospho-alpha-D-ribose 1-diphosphate → L-Glutamate + Diphosphate + 5-Phospho-beta-D-ribosylamine  (cytosol)
   Genes: WP_035854335.1

15. Phosphoribosylglycinamide synthase (PRAGSr), EC 6.3.4.13
   ATP + Glycine + 5-Phospho-beta-D-ribosylamine ⇌ ADP + N1-(5-Phospho-D-ribosyl)glycinamide + H+ + Phosphate  (cytosol)
   Genes: WP_027457469.1

16. GAR transformylase-T (GART), EC 2.1.2.-
   ATP + Formate + N1-(5-Phospho-D-ribosyl)glycinamide → ADP + N2-Formyl-N1-(5-phospho-D-ribosyl)glycinamide + H+ + Phosphate  (cytosol)
   Genes: WP_027457611.1

17. Dihydroorotic acid (menaquinone-8) (DHORD5)
   (S)-Dihydroorotate + Menaquinone 8 → Menaquinol 8 + Orotate  (cytosol)
   Genes: WP_027459018.1

18. Dihydoorotic acid dehydrogenase  irreversible (DHORDi), EC 1.3.99.11
   (S)-Dihydroorotate + O2 → Hydrogen peroxide + Orotate  (cytosol)
   Genes: WP_027459018.1

19. IMP dehydrogenase (IMPD), EC 1.1.1.205
   H2O + IMP + NAD+ → H+ + NADH + Xanthosine 5'-phosphate  (cytosol)
   Genes: WP_027456328.1 or WP_027456536.1 or WP_027457557.1 or WP_027458528.1

20. GMP synthase (GMPS), EC 6.3.5.2
   ATP + Ammonium + Xanthosine 5'-phosphate → AMP + GMP + 2 H+ + Diphosphate  (cytosol)
   Genes: WP_027457976.1

21. GMP synthase (GMPS2), EC 6.3.5.2
   ATP + L-Glutamine + H2O + Xanthosine 5'-phosphate → AMP + L-Glutamate + GMP + 2 H+ + Diphosphate  (cytosol)
   Genes: WP_027457976.1 or WP_035854825.1

22. Orotidine-5'-phosphate decarboxylase (OMPDC), EC 4.1.1.23
   H+ + Orotidine 5'-phosphate → CO2 + UMP  (cytosol)
   Genes: WP_027457694.1

23. Phosphoribosylaminoimidazolesuccinocarboxamide synthase (PRASCSi), EC 6.3.2.6
   5-amino-1-(5-phospho-D-ribosyl)imidazole-4-carboxylate + L-Aspartate + ATP → (S)-2-[5-Amino-1-(5-phospho-D-ribosyl)imidazole-4-carboxamido]succinate + ADP + H+ + Phosphate  (cytosol)
   Genes: WP_027457490.1